Phosphatidylinositol phosphate biosynthesis in Nocardioides baekrokdamisoli

Class: Phospholipid metabolism. Proteins placed by automatic annotation (unreviewed entries).

Member. Genes: Back2_06270 (A0A3G9IBS9)
  a CDP-1,2-diacyl-sn-glycerol + 1D-myo-inositol 3-phosphate = a 1,2-diacyl-sn-glycero-3-phospho-(1D-myo-inositol-3-phosphate) + CMP + H(+) [RHEA:60504]
  1,2-di-(9Z-octadecenoyl)-sn-glycero-3-cytidine-5'-diphosphate + 1D-myo-inositol 3-phosphate = 1,2-di-(9Z-octadecenoyl)-sn-glycero-3-phospho-(1D-myo-inositol-3-phosphate) + CMP + H(+) [RHEA:61216]
